Organism: Algoriphagus alkaliphilus. Proteins placed by automatic annotation (unreviewed entries).

Sub-pathway: thiamine diphosphate from thiamine phosphate
Step 1 of 1: thiamine-phosphate kinase (EC 2.7.4.16). Genes: thiL (SAMN03080617_03943, A0A1G5ZII3)
  thiamine phosphate + ATP = thiamine diphosphate + ADP [RHEA:15913]

Pathway: thiamine diphosphate biosynthesis (cofactor biosynthesis) in Algoriphagus alkaliphilus.
